Na+-translocating Fd:NADH oxidoreductase in Lawsonia intracellularis N343

Genome GCF_000331715.1 (Thermodesulfobacteriota); 1 of 6 orthologous groups present.

- RnfC, Na+-translocating ferredoxin:NAD+ oxidoreductase  RNF, RnfC subunit (COG4656; EC 7.2.1.2): LAW_RS04305 (WP_015353784.1, 76 aa)
  2 reduced [2Fe-2S]-[ferredoxin] + Na(+)(in) + NAD(+) + H(+) = 2 oxidized [2Fe-2S]-[ferredoxin] + Na(+)(out) + NADH
Not found in this genome: RnfA (COG4657), RnfB (COG2878), RnfD (COG4658), RnfE (COG4660), RnfG (COG4659)
